Organism: Agrococcus jenensis. Proteins placed by automatic annotation (unreviewed entries).

Other members. Genes: EDD26_0022 (A0A3N2ANT9), EDD26_1929 (A0A3N2AUB4)

Pathway: phospholipid metabolism (lipid metabolism) in Agrococcus jenensis.
